Organism: Drosophila melanogaster

Ligands in cell-cell communication lists:
BthD (Selenoprotein BthD): listed by FlyPhoneDB2; other; low rank; prediction
CG10163: listed by FlyPhoneDB2; other; low rank; prediction
dpp (Protein decapentaplegic): listed by FlyPhoneDB2; other; low rank; prediction

Receptor: CG31183